One subsystem of Gut microbiome atlas model msp_0727, a genome-scale metabolic model of unclassified Clostridiales 4 (metagenomic species pangenome msp_0727): 158 reactions.
The model file names no subsystems; reactions are grouped by the subsystem or pathway that their identifiers have in BiGG, VMH, KEGG or MetaCyc, so a group may be only a fragment of its pathway.

1. t_Cl
   Cl- [boundary] <=> Cl- [cytosol]

2. t_Sulfate
   Sulfate [boundary] <=> Sulfate [cytosol]

3. t_Cu2+
   Cu2+ [boundary] <=> Cu2+ [cytosol]

4. t_Mg
   Mg [boundary] <=> Mg [cytosol]

5. t_Ca2+
   Ca2+ [boundary] <=> Ca2+ [cytosol]

6. t_NH3
   NH3 [boundary] <=> NH3 [cytosol]

7. t_H2O
   H2O [boundary] <=> H2O [cytosol]

8. t_Biomass
   Biomass [boundary] <=> Biomass [cytosol]

9. t_Butyrate
   Butyrate [boundary] <=> Butyrate [cytosol]

10. t_D-Lactate
   D-Lactate [boundary] <=> D-Lactate [cytosol]

11. t_Ethanol
   Ethanol [boundary] <=> Ethanol [cytosol]

12. t_Formate
   Formate [boundary] <=> Formate [cytosol]

13. t_H2
   H2 [boundary] <=> H2 [cytosol]

14. t_L-Lactate
   L-Lactate [boundary] <=> L-Lactate [cytosol]

15. t_Nitrite
   Nitrite [boundary] <=> Nitrite [cytosol]

16. t_Phosphate
   Phosphate [boundary] <=> Phosphate [cytosol]

17. t_Propionate
   Propionate [boundary] <=> Propionate [cytosol]

18. t_O2
   O2 [boundary] <=> O2 [cytosol]

19. t_D-Glucose
   D-Glucose [boundary] <=> D-Glucose [cytosol]

20. t_CO2
   CO2 [boundary] <=> CO2 [cytosol]

21. t_Acetate
   Acetate [boundary] <=> Acetate [cytosol]

22. t_Succinate
   Succinate [boundary] <=> Succinate [cytosol]

23. t_H2S
   H2S [boundary] <=> H2S [cytosol]

24. t_Fe2
   Fe2+ [boundary] <=> Fe2+ [cytosol]

25. t_fe3
   fe3 [boundary] <=> fe3 [cytosol]

26. t_Acetaldehyde
   Acetaldehyde [boundary] <=> Acetaldehyde [cytosol]

27. t_Adenosine
   Adenosine [boundary] <=> Adenosine [cytosol]

28. t_AMP
   AMP [boundary] <=> AMP [cytosol]

29. t_Amylotriose
   Amylotriose [boundary] <=> Amylotriose [cytosol]

30. t_BIOT
   BIOT [boundary] <=> BIOT [cytosol]

31. t_Choline
   Choline [boundary] <=> Choline [cytosol]

32. t_Cytidine
   Cytidine [boundary] <=> Cytidine [cytosol]

33. t_Cytosine
   Cytosine [boundary] <=> Cytosine [cytosol]

34. t_DAlanine
   D-Alanine [boundary] <=> D-Alanine [cytosol]

35. t_Deoxyadenosine
   Deoxyadenosine [boundary] <=> Deoxyadenosine [cytosol]

36. t_Deoxycytidine
   Deoxycytidine [boundary] <=> Deoxycytidine [cytosol]

37. t_Deoxyguanosine
   Deoxyguanosine [boundary] <=> Deoxyguanosine [cytosol]

38. t_Deoxyinosine
   Deoxyinosine [boundary] <=> Deoxyinosine [cytosol]

39. t_Deoxyuridine
   Deoxyuridine [boundary] <=> Deoxyuridine [cytosol]

40. t_DRibose
   D-Ribose [boundary] <=> D-Ribose [cytosol]

41. t_GLUM
   GLUM [boundary] <=> GLUM [cytosol]

42. t_Glycerol
   Glycerol [boundary] <=> Glycerol [cytosol]

43. t_GSH
   GSH [boundary] <=> GSH [cytosol]

44. t_Guanine
   Guanine [boundary] <=> Guanine [cytosol]

45. t_H2S2O3
   H2S2O3 [boundary] <=> H2S2O3 [cytosol]

46. t_Heme
   Heme [boundary] <=> Heme [cytosol]

47. t_Homocysteine
   Homocysteine [boundary] <=> Homocysteine [cytosol]

48. t_HYXN
   HYXN [boundary] <=> HYXN [cytosol]

49. t_Inosine
   Inosine [boundary] <=> Inosine [cytosol]

50. t_LACT
   LACT [boundary] <=> LACT [cytosol]

51. t_LAlanine
   L-Alanine [boundary] <=> L-Alanine [cytosol]

52. t_LArabinose
   L-Arabinose [boundary] <=> L-Arabinose [cytosol]

53. t_LArginine
   L-Arginine [boundary] <=> L-Arginine [cytosol]

54. t_LAsparagine
   L-Asparagine [boundary] <=> L-Asparagine [cytosol]

55. t_LAspartate
   L-Aspartate [boundary] <=> L-Aspartate [cytosol]

56. t_LCysteine
   L-Cysteine [boundary] <=> L-Cysteine [cytosol]

57. t_LGlutamate
   L-Glutamate [boundary] <=> L-Glutamate [cytosol]

58. t_LGlutamine
   L-Glutamine [boundary] <=> L-Glutamine [cytosol]

59. t_LHistidine
   L-Histidine [boundary] <=> L-Histidine [cytosol]

60. t_LInositol
   L-Inositol [boundary] <=> L-Inositol [cytosol]

61. t_LIsoleucine
   L-Isoleucine [boundary] <=> L-Isoleucine [cytosol]

62. t_LLeucine
   L-Leucine [boundary] <=> L-Leucine [cytosol]

63. t_LLysine
   L-Lysine [boundary] <=> L-Lysine [cytosol]

64. t_LMethionine
   L-Methionine [boundary] <=> L-Methionine [cytosol]

65. t_LPhenylalanine
   L-Phenylalanine [boundary] <=> L-Phenylalanine [cytosol]

66. t_LThreonine
   L-Threonine [boundary] <=> L-Threonine [cytosol]

67. t_LTryptophan
   L-Tryptophan [boundary] <=> L-Tryptophan [cytosol]

68. t_LTyrosine
   L-Tyrosine [boundary] <=> L-Tyrosine [cytosol]

69. t_LValine
   L-Valine [boundary] <=> L-Valine [cytosol]

70. t_Maltose
   Maltose [boundary] <=> Maltose [cytosol]

71. t_Niacin
   Niacin [boundary] <=> Niacin [cytosol]

72. t_Ornithine
   Ornithine [boundary] <=> Ornithine [cytosol]

73. t_PPi
   PPi [boundary] <=> PPi [cytosol]

74. t_Pyridoxol
   Pyridoxol [boundary] <=> Pyridoxol [cytosol]

75. t_XAN
   XAN [boundary] <=> XAN [cytosol]

76. t_(R)3Hydroxybutanoate
   (R)-3-Hydroxybutanoate [boundary] <=> (R)-3-Hydroxybutanoate [cytosol]

77. t_5Deoxyadenosine
   5'-Deoxyadenosine [boundary] <=> 5'-Deoxyadenosine [cytosol]

78. t_Acetoacetate
   Acetoacetate [boundary] <=> Acetoacetate [cytosol]

79. t_Citrate
   Citrate [boundary] <=> Citrate [cytosol]

80. t_CysGly
   Cys-Gly [boundary] <=> Cys-Gly [cytosol]

81. t_Glycine
   Glycine [boundary] <=> Glycine [cytosol]

82. t_Glycolaldehyde
   Glycolaldehyde [boundary] <=> Glycolaldehyde [cytosol]

83. t_LProline
   L-Proline [boundary] <=> L-Proline [cytosol]

84. t_Maltohexaose
   Maltohexaose [boundary] <=> Maltohexaose [cytosol]

85. t_Methanol
   Methanol [boundary] <=> Methanol [cytosol]

86. t_NAcetylDglucosamine
   N-Acetyl-D-glucosamine [boundary] <=> N-Acetyl-D-glucosamine [cytosol]

87. t_PM
   PM [boundary] <=> PM [cytosol]

88. t_Putrescine
   Putrescine [boundary] <=> Putrescine [cytosol]

89. t_Pyridoxal
   Pyridoxal [boundary] <=> Pyridoxal [cytosol]

90. t_Riboflavin
   Riboflavin [boundary] <=> Riboflavin [cytosol]

91. t_Salicin
   Salicin [boundary] <=> Salicin [cytosol]

92. t_Sorbitol
   Sorbitol [boundary] <=> Sorbitol [cytosol]

93. t_Spermidine
   Spermidine [boundary] <=> Spermidine [cytosol]

94. t_Sucrose
   Sucrose [boundary] <=> Sucrose [cytosol]

95. t_Taurine
   Taurine [boundary] <=> Taurine [cytosol]

96. t_Thiamin
   Thiamin [boundary] <=> Thiamin [cytosol]

97. t_Thyminose
   Thyminose [boundary] <=> Thyminose [cytosol]

98. t_TRHL
   TRHL [boundary] <=> TRHL [cytosol]

99. t_Uracil
   Uracil [boundary] <=> Uracil [cytosol]

100. t_Uridine
   Uridine [boundary] <=> Uridine [cytosol]

101. t_Ursin
   Ursin [boundary] <=> Ursin [cytosol]

102. t_Mn2+
   Mn2+ [boundary] <=> Mn2+ [cytosol]

103. t_Formaldehyde
   Formaldehyde [boundary] <=> Formaldehyde [cytosol]

104. t_Fumarate
   Fumarate [boundary] <=> Fumarate [cytosol]

105. t_Adenine
   Adenine [boundary] <=> Adenine [cytosol]

106. t_Nicotinamide
   Nicotinamide [boundary] <=> Nicotinamide [cytosol]

107. t_4-Hydroxybenzoate
   4-Hydroxybenzoate [boundary] <=> 4-Hydroxybenzoate [cytosol]

108. t_Co2+
   Co2+ [boundary] <=> Co2+ [cytosol]

109. t_D-Arabinose
   D-Arabinose [boundary] <=> D-Arabinose [cytosol]

110. t_D-Glutamate
   D-Glutamate [boundary] <=> D-Glutamate [cytosol]

111. t_Chorismate
   Chorismate [boundary] <=> Chorismate [cytosol]

112. t_Folate
   Folate [boundary] <=> Folate [cytosol]

113. t_N-Acetyl-D-mannosamine
   N-Acetyl-D-mannosamine [boundary] <=> N-Acetyl-D-mannosamine [cytosol]

114. t_Siroheme
   Siroheme [boundary] <=> Siroheme [cytosol]

115. t_Menaquinone 7
   Menaquinone 7 [boundary] <=> Menaquinone 7 [cytosol]

116. NADH dehydrogenase (menaquinone-7 & 4 protons), EC 1.6.5.3
   NADH [cytosol] + 5 H+ [cytosol] + Menaquinone 7 [cytosol] => NAD [cytosol] + mql7 [cytosol] + 4 H+ [extracellularC]

117. NADH dehydrogenase (Menaquinone 7 & 2 protons)
   NADH [cytosol] + 3 H+ [cytosol] + Menaquinone 7 [cytosol] => NAD [cytosol] + mql7 [cytosol] + 2 H+ [extracellularC]

118. t_2-Demethylmenaquinone 8
   2-Demethylmenaquinone 8 [boundary] <=> 2-Demethylmenaquinone 8 [cytosol]

119. NADH dehydrogenase (demethylmenaquinone-8 & 3 protons) (periplasm), EC 1.6.5.3
   NADH [cytosol] + 2-Demethylmenaquinone 8 [cytosol] + H+ [extracellularC] => NAD [cytosol] + 2-Demethylmenaquinol 8 [cytosol]

120. NADH dehydrogenase (demethylmenaquinone-8 & 2.8 protons), EC 1.6.5.3
   NADH [cytosol] + 3.8 H+ [cytosol] + 2-Demethylmenaquinone 8 [cytosol] => NAD [cytosol] + 2-Demethylmenaquinol 8 [cytosol] + 2.8 H+ [extracellularC]

121. t_Menaquinone 8
   Menaquinone 8 [boundary] <=> Menaquinone 8 [cytosol]

122. NADH dehydrogenase (menaquinone-8 & 3 protons) (periplasm), EC 1.6.5.3
   NADH [cytosol] + 4 H+ [cytosol] + Menaquinone 8 [cytosol] => NAD [cytosol] + Menaquinol 8 [cytosol] + 3 H+ [extracellularC]

123. NADH dehydrogenase (menaquinone-8 & 2 protons), EC 1.6.5.3
   NADH [cytosol] + 3 H+ [cytosol] + Menaquinone 8 [cytosol] => NAD [cytosol] + Menaquinol 8 [cytosol] + 2 H+ [extracellularC]

124. t_Ubiquinone-8
   Ubiquinone-8 [boundary] <=> Ubiquinone-8 [cytosol]

125. t_2-Oxobutyrate
   2-Oxobutyrate [boundary] <=> 2-Oxobutyrate [cytosol]

126. t_3MOP
   3MOP [boundary] <=> 3MOP [cytosol]

127. t_Neu5Ac
   Neu5Ac [boundary] <=> Neu5Ac [cytosol]

128. t_Glycerol-3-phosphate
   Glycerol-3-phosphate [boundary] <=> Glycerol-3-phosphate [cytosol]

129. t_H+
   H+ [boundary] <=> H+ [cytosol]

130. t_Nicotinamide ribonucleotide
   Nicotinamide ribonucleotide [boundary] <=> Nicotinamide ribonucleotide [cytosol]

131. t_PAN
   PAN [boundary] <=> PAN [cytosol]

132. t_Pyridoxal phosphate
   Pyridoxal phosphate [boundary] <=> Pyridoxal phosphate [cytosol]

133. t_Zn2+
   Zn2+ [boundary] <=> Zn2+ [cytosol]

134. t_1,2-Diacyl-sn-glycerol dioctadecanoyl
   1,2-Diacyl-sn-glycerol dioctadecanoyl [boundary] <=> 1,2-Diacyl-sn-glycerol dioctadecanoyl [cytosol]

135. t_meso-2,6-Diaminopimelate
   meso-2,6-Diaminopimelate [boundary] <=> meso-2,6-Diaminopimelate [cytosol]

136. t_L-Serine
   L-Serine [boundary] <=> L-Serine [cytosol]

137. t_D-Fructose
   D-Fructose [boundary] <=> D-Fructose [cytosol]

138. t_D-Mannose
   D-Mannose [boundary] <=> D-Mannose [cytosol]

139. t_Oxalate
   Oxalate [boundary] <=> Oxalate [cytosol]

140. t_D-Mannitol
   D-Mannitol [boundary] <=> D-Mannitol [cytosol]

141. t_L-Rhamnose
   L-Rhamnose [boundary] <=> L-Rhamnose [cytosol]

142. t_beta D-Galactose
   beta D-Galactose [boundary] <=> beta D-Galactose [cytosol]

143. t_L-Fucose
   L-Fucose [boundary] <=> L-Fucose [cytosol]

144. t_Arabinan
   Arabinan [boundary] <=> Arabinan [cytosol]

145. t_Starch
   Starch [boundary] <=> Starch [cytosol]

146. t_octanoate
   octanoate [boundary] <=> octanoate [cytosol]

147. t_Melibiose
   Melibiose [boundary] <=> Melibiose [cytosol]

148. t_Amylose
   Amylose [boundary] <=> Amylose [cytosol]

149. t_Raffinose_Melitose
   Melitose [boundary] <=> Melitose [cytosol]

150. t_Isovaleric_acid
   Isovaleric acid [boundary] <=> Isovaleric acid [cytosol]

151. t_H2O2
   H2O2 [boundary] <=> H2O2 [cytosol]

152. t_Nitric_oxide
   NO [boundary] <=> NO [cytosol]

153. NADH dehydrogenase (ubiquinone-8 & 3 protons) (periplasm), EC 1.6.5.3
   NADH [cytosol] + 4 H+ [cytosol] + Ubiquinone-8 [cytosol] => NAD [cytosol] + Ubiquinol-8 [cytosol] + 3 H+ [extracellularC]

154. NADH:ubiquinone oxidoreductase, EC 1.6.5.3, 1.6.99.3
   QH2 [cytosol] => Q [cytosol] + 2 H+ [extracellularC]

155. NADH dehydrogenase (ubiquinone-8 & 4 protons), EC 1.6.5.3
   NADH [cytosol] + 5 H+ [cytosol] + Ubiquinone-8 [cytosol] => NAD [cytosol] + Ubiquinol-8 [cytosol] + 4 H+ [extracellularC]

156. NADH dehydrogenase (methylmenaquinone-7 & 4 protons), EC 1.6.5.3
   NADH [cytosol] + 5 H+ [cytosol] + methylmenaquinone 7 [cytosol] => NAD [cytosol] + methymenaquinol 7 [cytosol] + 4 H+ [extracellularC]

157. NADH dehydrogenase (ubiquinone-8 & 3.5 protons), EC 1.6.5.3
   NADH [cytosol] + 4.5 H+ [cytosol] + Ubiquinone-8 [cytosol] => NAD [cytosol] + Ubiquinol-8 [cytosol] + 3.5 H+ [extracellularC]

158. t_Sulfite
   Sulfite [boundary] <=> Sulfite [cytosol]

Subsystem: Transport